Organism: Homo sapiens
Evidence: text mining, prediction, high-throughput screens or automatic expansion of pathway diagrams; not curated as such by hand

Text-mined or predicted regulation:
1. Transcription factors without a cited paper, each regulates transcription of [this gene product]: BCL11A, CTBP2, EBF1, EP300, IRF4, MEF2A, NFKB1, PAX5, POU2F2, RXRA, SRF, TBP, TCF12, USF2 [ENCODE-distal]; CEBPA, CTCF, EGR1, ESR1, ETS1, FOS, FOXA1, HNF4A, STAT1, TFAP2C, VDR, ZNF263 [PAZAR, DoRothEA confidence D]; SNAI2 [ARACNe-GTEx, ReMap, DoRothEA confidence C]; SPI1 [ARACNe-GTEx, ENCODE-distal, ENCODE-proximal, HOCOMOCO, JASPAR, PAZAR, DoRothEA confidence B]

Target: FGD2
Identifier: Q7Z6J4
Protein name: FYVE, RhoGEF and PH domain-containing protein 2